MapMan bin: RNA biosynthesis > transcriptional regulation > transcriptional repression > transcriptional repressor (NF-X1)
Species: Oryza brachyantha
Database: MapMan bin assignment (PLAZA 5.0)
Identifier: 15.5.51.5
Parent bin: RNA biosynthesis > transcriptional regulation > transcriptional repression

Genes assigned to this bin (2):
- LOC102722339 (NF-X1-type zinc finger protein NFXL2)
- OB06G18850
